# Or10v1
Organism: Mus musculus (translated from human by orthology)
Evidence: text mining, prediction, high-throughput screens or automatic expansion of pathway diagrams; not curated as such by hand
Identifier: Q8VF55

Text-mined or predicted regulation:
1. Transcription factors without a cited paper, each regulates transcription of Or10v1: Gata2 [ENCODE-proximal]; Stat1 [PAZAR, DoRothEA confidence D]